Folate biosynthesis - Pyrobaculum sp. WP30
KEGG pathway pyw00790
Organism: Pyrobaculum sp. WP30 (Prokaryotes > Archaea > Thermoproteota > Pyrobaculum)
The steps and any description are KEGG's general ones. This genome's genes are matched to them by orthology.
Class: Metabolism > Metabolism of cofactors and vitamins

## Molybdenum cofactor biosynthesis, GTP => molybdenum cofactor (module M00880, complete in this genome)
1. GTP => (8S)-3',8-Cyclo-7,8-dihydroguanosine 5'-triphosphate. GTP + S-Adenosyl-L-methionine + Reduced acceptor <=> (8S)-3',8-Cyclo-7,8-dihydroguanosine 5'-triphosphate + 5'-Deoxyadenosine + L-Methionine + Acceptor (R09394, EC 4.1.99.22). Catalysed by GTP 3',8-cyclase: PYWP30_00061.
2. (8S)-3',8-Cyclo-7,8-dihydroguanosine 5'-triphosphate => Precursor Z. (8S)-3',8-Cyclo-7,8-dihydroguanosine 5'-triphosphate + H2O <=> Precursor Z + Diphosphate (R11372, EC 4.6.1.17). Catalysed by cyclic pyranopterin monophosphate synthase: PYWP30_00051.
3. Precursor Z => Molybdopterin. Precursor Z + 2 Thiocarboxy-[sulfur-carrier protein] <=> Molybdopterin + 2 Sulfur-carrier protein (R09395, EC 2.8.1.12). Catalysed by MoaE-MoaD fusion protein: PYWP30_02269.
4. Molybdopterin => Adenylated molybdopterin. ATP + Molybdopterin <=> Diphosphate + Adenylated molybdopterin (R09726, EC 2.7.7.75). Catalysed by molybdopterin adenylyltransferase: PYWP30_00155.
5. Adenylated molybdopterin => Molybdoenzyme molybdenum cofactor. Adenylated molybdopterin + Molybdate <=> Molybdoenzyme molybdenum cofactor + AMP + H2O (R09735, EC 2.10.1.1). Catalysed by molybdopterin molybdotransferase: PYWP30_00933, PYWP30_00938, PYWP30_01803.

## PreQ1 biosynthesis, GTP => 7-Aminomethyl-7-deazaguanine (module M00988, partly present)
1. GTP => Formamidopyrimidine nucleoside triphosphate. GTP + H2O <=> Formamidopyrimidine nucleoside triphosphate (R00428, EC 3.5.4.16). Catalysed by GTP cyclohydrolase IA: PYWP30_00700.
2. Formamidopyrimidine nucleoside triphosphate => 2,5-Diaminopyrimidine nucleoside triphosphate. Formamidopyrimidine nucleoside triphosphate + H2O <=> 2,5-Diaminopyrimidine nucleoside triphosphate + Formate (R05046, EC 3.5.4.16). Catalysed by GTP cyclohydrolase IA: PYWP30_00700.
3. 2,5-Diaminopyrimidine nucleoside triphosphate <=> 2,5-Diamino-6-(5'-triphosphoryl-3',4'-trihydroxy-2'-oxopentyl)-amino-4-oxopyrimidine (R05048, EC 3.5.4.16). Catalysed by GTP cyclohydrolase IA: PYWP30_00700.
4. 2,5-Diamino-6-(5'-triphosphoryl-3',4'-trihydroxy-2'-oxopentyl)-amino-4-oxopyrimidine => 7,8-Dihydroneopterin 3'-triphosphate. 7,8-Dihydroneopterin 3'-triphosphate + H2O <=> 2,5-Diamino-6-(5'-triphosphoryl-3',4'-trihydroxy-2'-oxopentyl)-amino-4-oxopyrimidine (R04639, EC 3.5.4.16). Catalysed by GTP cyclohydrolase IA: PYWP30_00700.
5. 7,8-Dihydroneopterin 3'-triphosphate => 6-Carboxy-5,6,7,8-tetrahydropterin. Reaction R09959. No gene is listed for this step.
6. 6-Carboxy-5,6,7,8-tetrahydropterin => 7-Carboxy-7-carbaguanine. 6-Carboxy-5,6,7,8-tetrahydropterin <=> 7-Carboxy-7-carbaguanine + Ammonia (R10002, EC 4.3.99.3). Catalysed by 7-carboxy-7-deazaguanine synthase: PYWP30_01091.
7. 7-Carboxy-7-carbaguanine => 7-Cyano-7-carbaguanine. 2 ATP + Ammonia + 7-Carboxy-7-carbaguanine <=> 2 AMP + 2 Diphosphate + 7-Cyano-7-carbaguanine (R09978, EC 6.3.4.20). Catalysed by 7-cyano-7-deazaguanine synthase: PYWP30_01328.
8. 7-Cyano-7-carbaguanine => 7-Aminomethyl-7-carbaguanine. Reaction R07605. No gene is listed for this step.

## Further reactions
- 6-(Hydroxymethyl)-7,8-dihydropterin => 6-Hydroxymethyl-7,8-dihydropterin diphosphate. ATP + 6-(Hydroxymethyl)-7,8-dihydropterin <=> AMP + 6-Hydroxymethyl-7,8-dihydropterin diphosphate (R03503, EC 2.7.6.3). Catalysed by 2-amino-4-hydroxy-6-hydroxymethyldihydropteridine diphosphokinase: PYWP30_01571.
- 6-(Hydroxymethyl)-7,8-dihydropterin => Dihydropteroate. 6-(Hydroxymethyl)-7,8-dihydropterin + 4-Aminobenzoate <=> Dihydropteroate + H2O (R03066, EC 2.5.1.15). Catalysed by dihydropteroate synthase: PYWP30_01903.
- 6-Hydroxymethyl-7,8-dihydropterin diphosphate => Dihydropteroate. 6-Hydroxymethyl-7,8-dihydropterin diphosphate + 4-Aminobenzoate <=> Diphosphate + Dihydropteroate (R03067, EC 2.5.1.15). Catalysed by dihydropteroate synthase: PYWP30_01903.
- 4-(beta-D-Ribofuranosyl)aniline 5'-phosphate + 6-Hydroxymethyl-7,8-dihydropterin diphosphate => N-[(7,8-Dihydropterin-6-yl)methyl]-4-(beta-D-ribofuranosyl)aniline 5'-phosphate. 6-Hydroxymethyl-7,8-dihydropterin diphosphate + 4-(beta-D-Ribofuranosyl)aniline 5'-phosphate <=> N-[(7,8-Dihydropterin-6-yl)methyl]-4-(beta-D-ribofuranosyl)aniline 5'-phosphate + Diphosphate (R10339, EC 2.5.1.105). Catalysed by 7,8-dihydropterin-6-yl-methyl-4-(beta-D-ribofuranosyl)aminobenzene 5'-phosphate synthase: PYWP30_00766.
- 4a-Hydroxytetrahydrobiopterin => Dihydrobiopterin. 4a-Hydroxytetrahydrobiopterin <=> Dihydrobiopterin + H2O (R04734, EC 4.2.1.96). Catalysed by 4a-hydroxytetrahydrobiopterin dehydratase: PYWP30_02059.
- Molybdoenzyme molybdenum cofactor => Guanylyl molybdenum cofactor. Molybdoenzyme molybdenum cofactor + GTP <=> Guanylyl molybdenum cofactor + Diphosphate (R11581, EC 2.7.7.77). Catalysed by molybdenum cofactor guanylyltransferase: PYWP30_00924.
- Molybdoenzyme molybdenum cofactor => Cytidylyl molybdenum cofactor. Molybdoenzyme molybdenum cofactor + CTP <=> Cytidylyl molybdenum cofactor + Diphosphate (R11582, EC 2.7.7.76). Catalysed by molybdenum cofactor cytidylyltransferase: PYWP30_00870.

## Modules complete in this genome
- Molybdenum cofactor biosynthesis, GTP => molybdenum cofactor (M00880)
